Pathway: Photosynthesis - antenna proteins - Trichodesmium erythraeum
KEGG pathway ter00196
Organism: Trichodesmium erythraeum (Prokaryotes > Bacteria > Cyanobacteriota > Trichodesmium)
The steps and any description are KEGG's general ones. This genome's genes are matched to them by orthology.
Class: Metabolism > Energy metabolism

The chlorophyll-binding subunits of photosystems I and II are internal antenna light-harvesting proteins of oxygenic photosynthesis. The antenna proteins that exist in phycobilisomes in cyanobacteria and light-harvesting chlorophyll protein complexes in green plants act as peripheral antenna systems, enabling more efficient absorption of light energy.

[Genes]
- Tery_3650: Phycobilisome protein [K02092]
- Tery_3649: allophycocyanin, beta subunit [K02093]
- Tery_3647: CpcD phycobilisome linker-like [K02094]
- Tery_4799: Phycobilisome protein [K02095]
- Tery_2210: Phycobilisome linker polypeptide [K02096]
- Tery_2209: Phycobilisome linker polypeptide [K02096]
- Tery_3835: allophycocyanin, beta subunit [K02097]
- Tery_5048: phycocyanin, alpha subunit [K02284]
- Tery_5049: phycocyanin, beta subunit [K02285]
- Tery_0985: Phycobilisome linker polypeptide [K02286]
- Tery_5047: PBS lyase HEAT-like repeat [K02288; EC 4.4.1.32]
- Tery_5046: HEAT domain containing protein [K02289; EC 4.4.1.32]
- Tery_3909: Phycobilisome linker polypeptide [K02290]
- Tery_2486: Phycobilisome linker polypeptide [K02290]
- Tery_0996: Phycobilisome protein [K05376]
- Tery_0983: Phycobilisome protein [K05376]
- Tery_0998: Phycobilisome protein [K05377]
- Tery_0997: Phycobilisome protein [K05377]
- Tery_0984: Phycobilisome protein [K05377]
- Tery_4104: Phycobilisome linker polypeptide [K05378]
- Tery_0999: Phycobilisome linker polypeptide [K05380]
- Tery_4107: phycoerythrin-associated linker protein [K05381]
- Tery_4106: putative phycoerythrin-associated linker protein [K05382]
- Tery_0979: protein of unknown function DUF1001 [K05383]
- Tery_0978: PBS lyase HEAT-like repeat [K05384]
- Tery_0987: PBS lyase HEAT-like repeat [K05384]
- Tery_0990: PBS lyase HEAT-like repeat [K05385]
- Tery_0995: PBS lyase HEAT-like repeat [K05386]
- Tery_0980: PBS lyase HEAT-like repeat [K05386]

[Related pathways]
- Photosynthesis
